# Protein processing in endoplasmic reticulum - Merops nubicus (carmine bee-eater)
KEGG pathway mnb04141
Organism: Merops nubicus (carmine bee-eater) (Eukaryotes > Animals > Birds > other Telluraves)
The steps and any description are KEGG's general ones. This genome's genes are matched to them by orthology.
Class: Genetic Information Processing > Folding, sorting and degradation

The endoplasmic reticulum (ER) is a subcellular organelle where proteins are folded with the help of lumenal chaperones. Newly synthesized peptides enter the ER via the sec61 pore and are glycosylated. Correctly folded proteins are packaged into transport vesicles that shuttle them to the Golgi complex. Misfolded proteins are retained within the ER lumen in complex with molecular chaperones. Proteins that are terminally misfolded bind to BiP and are directed toward degradation through the proteasome in a process called ER-associated degradation (ERAD). Accumulation of misfolded proteins in the ER causes ER stress and activates a signaling pathway called the unfolded protein response (UPR). In certain severe situations, however, the protective mechanisms activated by the UPR are not sufficient to restore normal ER function and cells die by apoptosis.

## Interactions and regulation (reference wiring, genes placed by orthology)
SEC13/SEC31A/SEC31B binds SEC24A group (SEC24A, SEC24C, SEC24B, 103768332 [SEC23], 103779452 [SEC23]) and SAR1A/SAR1B.
ERO1A/ERO1B activates P4HB group (P4HB, PDIA4, PDIA6, ERP29, TXNDC5).
103778020 [BCAP29] binds the complex of SSR1/SSR3 + SEC61A1/SEC61A2/SEC61B.
UBXN4 group (UBXN4, UBXN2A, UBXN6, NSFL1C) binds VCP.
NPLOC4 binds VCP and UFD1/103771800 [UFD1].
EIF2AK3 phosphorylates EIF2S1.
EIF2AK3 activates NFE2L2.
EIF2S1 activates ATF4.
WFS1 inhibits ATF6.
ERN1 activates TRAF2.
TRAF2 activates MAP3K5.
BCL2 inhibits BAK1.
BAK1 activates CAPN1/CAPN2.

## Genes
SEC61A1 (103769510): protein transport protein Sec61 subunit alpha isoform 1 [K10956]
SEC61A2 (103775962): LOW QUALITY PROTEIN: protein transport protein Sec61 subunit alpha isoform 2 [K10956]
SEC61B (103771557): protein transport protein Sec61 subunit beta [K09481]
SEC62 (103780701): translocation protein SEC62 [K12275]
SEC63 (103776720): translocation protein SEC63 homolog [K09540]
RPN1 (103775926): dolichyl-diphosphooligosaccharide--protein glycosyltransferase subunit 1 [K12666]
RPN2 (103774091): dolichyl-diphosphooligosaccharide--protein glycosyltransferase subunit 2 [K12667]
STT3A (103771275): dolichyl-diphosphooligosaccharide--protein glycosyltransferase subunit STT3A [K07151; EC 2.4.99.18]
STT3B (103773123): dolichyl-diphosphooligosaccharide--protein glycosyltransferase subunit STT3B [K07151; EC 2.4.99.18]
103771820: tumor suppressor candidate 3-like [K19478]
103777630: oligosaccharyltransferase complex subunit ostc [K26501]
CKAP4 (103772963): cytoskeleton-associated protein 4 [K13999]
RRBP1 (103774116): ribosome-binding protein 1 [K14000]
HYOU1 (103782131): LOW QUALITY PROTEIN: hypoxia up-regulated protein 1 [K09486]
HSPA5 (103778626): 78 kDa glucose-regulated protein [K09490; EC 5.6.1.10]
DNAJB11 (103779276): dnaJ homolog subfamily B member 11 [K09517]
DNAJC3 (103779017): dnaJ homolog subfamily C member 3 [K09523]
DNAJC10 (103771582): dnaJ homolog subfamily C member 10 [K09530; EC 1.8.4.-]
HSP90B1 (103768994): endoplasmin [K09487]
CANX (103772423): calnexin isoform X1 [K08054]
PDIA3 (103780183): LOW QUALITY PROTEIN: protein disulfide-isomerase A3 [K08056; EC 5.3.4.1]
MAN1C1 (103771100): mannosyl-oligosaccharide 1,2-alpha-mannosidase IC [K01230; EC 3.2.1.113]
MAN1A2 (103771808): LOW QUALITY PROTEIN: mannosyl-oligosaccharide 1,2-alpha-mannosidase IB [K01230; EC 3.2.1.113]
103770701: endoplasmic reticulum mannosyl-oligosaccharide 1,2-alpha-mannosidase-like [K23741; EC 3.2.1.209]
LMAN2 (103772271): vesicular integral-membrane protein VIP36 [K10082]
LMAN1 (103770841): protein ERGIC-53 [K10080]
SAR1A (103769555): GTP-binding protein SAR1a [K07953; EC 3.6.5.-]
SAR1B (103782123): GTP-binding protein SAR1b [K07953; EC 3.6.5.-]
SEC13 (103773583): protein SEC13 homolog [K14004]
SEC31A (103773679): protein transport protein Sec31A isoform X1 [K14005]
SEC31B (103780435): protein transport protein Sec31B [K14005]
103768332: protein transport protein Sec23A [K14006]
103779452: protein transport protein Sec23A [K14006]
SEC24A (103777916): protein transport protein Sec24A [K14007]
SEC24C (103778289): protein transport protein Sec24C [K14007]
SEC24B (103782177): protein transport protein Sec24B [K14007]
UGGT1 (103773817): UDP-glucose:glycoprotein glucosyltransferase 1 [K11718; EC 2.4.1.-]
103777589: UDP-glucose:glycoprotein glucosyltransferase 2-like [K11718; EC 2.4.1.-]
EDEM1 (103772004): ER degradation-enhancing alpha-mannosidase-like protein 1 [K10084]
EDEM2 (103769012): ER degradation-enhancing alpha-mannosidase-like protein 2 [K10085]
EDEM3 (103775443): ER degradation-enhancing alpha-mannosidase-like protein 3 [K10086]
P4HB (103782380): protein disulfide-isomerase [K09580; EC 5.3.4.1]
PDIA4 (103771970): protein disulfide-isomerase A4 [K09582; EC 5.3.4.1]
PDIA6 (103770061): protein disulfide-isomerase A6 [K09584; EC 5.3.4.1]
ERP29 (103780167): LOW QUALITY PROTEIN: endoplasmic reticulum resident protein 29 [K09586]
TXNDC5 (103777967): LOW QUALITY PROTEIN: thioredoxin domain-containing protein 5 [K13984; EC 5.3.4.1]
ERO1A (103779478): ERO1-like protein alpha [K10950; EC 1.8.4.-]
ERO1B (103780490): ERO1-like protein beta [K10976; EC 1.8.4.-]
OS9 (103781533): protein OS-9 [K10088]
ERLEC1 (103773622): LOW QUALITY PROTEIN: endoplasmic reticulum lectin 1 [K14008]
SSR1 (103776297): translocon-associated protein subunit alpha [K13249]
SSR3 (103770344): translocon-associated protein subunit gamma [K13251]
103778020: LOW QUALITY PROTEIN: B-cell receptor-associated protein 29-like [K28771]
TRAM1 (103769922): translocating chain-associated membrane protein 1 [K14010]
DERL1 (103768965): derlin-1 [K11519]
DERL2 (103773193): derlin-2 [K13989]
103778619: derlin-2-like [K13989]
UBXN4 (103775310): UBX domain-containing protein 4 [K24348]
UBXN2A (103779740): UBX domain-containing protein 2A [K24349]
UBXN6 (103768770): UBX domain-containing protein 6 [K14011]
NSFL1C (103770087): NSFL1 cofactor p47 [K14012]
VCP (103776763): transitional endoplasmic reticulum ATPase [K13525]
NPLOC4 (103778175): nuclear protein localization protein 4 homolog [K14015]
UFD1 (103769198): ubiquitin fusion degradation protein 1 homolog [K14016]
103771800: LOW QUALITY PROTEIN: ubiquitin fusion degradation protein 1 homolog [K14016]
HSPA8 (103773783): heat shock cognate 71 kDa protein [K03283]
DNAJA2 (103769770): dnaJ homolog subfamily A member 2 [K09503]
DNAJB2 (103781528): dnaJ homolog subfamily B member 2 [K09508]
DNAJB12 (103777013): dnaJ homolog subfamily B member 12 [K09518]
DNAJC5 (103768886): dnaJ homolog subfamily C member 5 [K09525]
103774323: dnaJ homolog subfamily C member 5-like [K09525]
HSP90AB1 (103768626): LOW QUALITY PROTEIN: heat shock protein HSP 90-beta [K04079]
HSP90AA1 (103770759): LOW QUALITY PROTEIN: heat shock protein HSP 90-alpha [K04079]
HSPA4L (103779031): heat shock 70 kDa protein 4L [K09485]
HSPH1 (103782050): heat shock protein 105 kDa isoform X1 [K09485]
BAG1 (103772553): BAG family molecular chaperone regulator 1 [K09555]
BAG2 (103773369): BAG family molecular chaperone regulator 2 [K09556]
103769799: alpha-crystallin A chain [K09541]
CRYAB (103768317): alpha-crystallin B chain [K09542]
PLAA (103778521): phospholipase A-2-activating protein [K14018]
RAD23B (103773009): UV excision repair protein RAD23 homolog B [K10839]
UBQLN4 (103773208): ubiquilin-4 [K04523]
UBQLN1 (103777226): ubiquilin-1 [K04523]
103778095: ubiquilin-1-like [K04523]
NGLY1 (103773259): peptide-N(4)-(N-acetyl-beta- glucosaminyl)asparagine amidase [K01456; EC 3.5.1.52]
ATXN3 (103776506): ataxin-3 [K11863; EC 3.4.22.-]
UBE4B (103768070): ubiquitin conjugation factor E4 B [K10597; EC 2.3.2.27]
EIF2AK3 (103775938): eukaryotic translation initiation factor 2-alpha kinase 3 [K08860; EC 2.7.11.1]
EIF2S1 (103768410): eukaryotic translation initiation factor 2 subunit 1 isoform X1 [K03237]
NFE2L2 (103772401): nuclear factor erythroid 2-related factor 2 isoform X1 [K05638]
ATF4 (103776203): cyclic AMP-dependent transcription factor ATF-4 [K04374]
BCL2 (103782574): apoptosis regulator Bcl-2 [K02161]
ATF6 (103773923): cyclic AMP-dependent transcription factor ATF-6 alpha [K09054]
WFS1 (103774411): wolframin [K14020]
MBTPS1 (103771286): membrane-bound transcription factor site-1 protease [K08653; EC 3.4.21.112]
MBTPS2 (103770655): membrane-bound transcription factor site-2 protease [K07765; EC 3.4.24.85]
ERN1 (103776202): serine/threonine-protein kinase/endoribonuclease IRE1 [K08852; EC 2.7.11.1, 3.1.26.-]
TRAF2 (103772482): LOW QUALITY PROTEIN: TNF receptor-associated factor 2 [K03173; EC 2.3.2.27]
MAP3K5 (103777114): mitogen-activated protein kinase kinase kinase 5 [K04426; EC 2.7.11.25]
MAPK8 (103772180): mitogen-activated protein kinase 8 isoform X1 [K04440; EC 2.7.11.24]
103775121: mitogen-activated protein kinase 10 [K04440; EC 2.7.11.24]
MAPK9 (103779642): LOW QUALITY PROTEIN: mitogen-activated protein kinase 9 [K04440; EC 2.7.11.24]
BAK1 (103768785): bcl-2 homologous antagonist/killer [K14021]
CAPN1 (103774687): calpain-1 catalytic subunit [K01367; EC 3.4.22.52]
CAPN2 (103769082): LOW QUALITY PROTEIN: calpain-2 catalytic subunit [K03853; EC 3.4.22.53]
MARCHF6 (103782022): E3 ubiquitin-protein ligase MARCH6 [K10661; EC 2.3.2.27]
UBE2J1 (103778375): ubiquitin-conjugating enzyme E2 J1 [K10578; EC 2.3.2.23]
UBE2J2 (103779834): ubiquitin-conjugating enzyme E2 J2 [K04554; EC 2.3.2.23]
UBE2G1 (103775724): ubiquitin-conjugating enzyme E2 G1 [K10575; EC 2.3.2.23]
UBE2G2 (103769441): ubiquitin-conjugating enzyme E2 G2 [K04555; EC 2.3.2.23]
RNF185 (103781097): E3 ubiquitin-protein ligase RNF185 isoform X1 [K10666; EC 2.3.2.27]
SELENOS (103782077): selenoprotein S [K14025]
SEL1L (103776867): protein sel-1 homolog 1 [K14026]
HERPUD1 (103779981): homocysteine-responsive endoplasmic reticulum-resident ubiquitin-like domain member 1 protein [K14027]
AMFR (103770248): E3 ubiquitin-protein ligase AMFR [K10636; EC 2.3.2.36]
STUB1 (103771580): E3 ubiquitin-protein ligase CHIP [K09561; EC 2.3.2.27]
UBE2D1 (103769836): ubiquitin-conjugating enzyme E2 D1 isoform X1 [K06689; EC 2.3.2.23]
103777574: ubiquitin-conjugating enzyme E2 D2 [K06689; EC 2.3.2.23]
103781884: ubiquitin-conjugating enzyme E2 D3 [K06689; EC 2.3.2.23]
CUL1 (103776907): cullin-1 [K03347]
SKP1 (103776348): S-phase kinase-associated protein 1 [K03094]
FBXO2 (103774297): F-box only protein 2 [K10099]
103768542: F-box only protein 6-like [K10100]

## Compounds on the reference map, across all species
Calcium cation; (Glc)3 (GlcNAc)2 (Man)9 (Asn)1; (Glc)1 (GlcNAc)2 (Man)9 (Asn)1; (GlcNAc)2 (Man)9 (Asn)1; (GlcNAc)2 (Man)5 (Asn)1; (GlcNAc)2 (Man)8 (Asn)1

## Related pathways
N-Glycan biosynthesis; Proteasome; Protein export; Apoptosis
